Pathway: Nitrogen metabolism - Bacillus wiedmannii
KEGG pathway bwd00910
Organism: Bacillus wiedmannii (Prokaryotes > Bacteria > Bacilli > Bacillus)
The steps and any description are KEGG's general ones. This genome's genes are matched to them by orthology.
Class: Metabolism > Energy metabolism

## Assimilatory nitrate reduction, nitrate => ammonia (module M00531, partly present)
1) Nitrate <=> Nitrite. Nitrite + Acceptor + H2O <=> Nitrate + Reduced acceptor (R00798, EC 1.7.99.-). Catalysed by nitrate reductase / nitrite oxidoreductase, alpha subunit: CT694_11460; nitrate reductase / nitrite oxidoreductase, beta subunit: narH (CT694_11465); nitrate reductase gamma subunit: narI (CT694_11475).
2) Nitrite => Ammonia. Ammonia + 2 H2O + 6 Oxidized ferredoxin <=> Nitrite + 6 Reduced ferredoxin + 6 H+ (R00790, EC 1.7.7.1). Catalysed by ferredoxin-nitrite reductase: CT694_07930. Alternatively: Ammonia + 3 NAD+ + 2 H2O <=> Nitrite + 3 NADH + 3 H+ (R00787, EC 1.7.1.4). Catalysed by nitrite reductase [NAD(P)H] small subunit: nirD (CT694_11545); nitrite reductase [NAD(P)H] large subunit: CT694_11550. Alternatively: Ammonia + 3 NADP+ + 2 H2O <=> Nitrite + 3 NADPH + 3 H+ (R00789, EC 1.7.1.4). Catalysed by nitrite reductase [NAD(P)H] small subunit: nirD; nitrite reductase [NAD(P)H] large subunit: CT694_11550.

## Further reactions
Nitrate => Nitrite. Nitrate + Hydroquinone <=> Nitrite + Quinone + H2O (R09497, EC 1.7.5.1). Catalysed by nitrate reductase / nitrite oxidoreductase, alpha subunit: CT694_11460; nitrate reductase / nitrite oxidoreductase, beta subunit: narH; nitrate reductase gamma subunit: narI.
Carbamoyl phosphate => Carbamate. ATP + Carbamate <=> ADP + Carbamoyl phosphate (R01395, EC 2.7.2.2). Catalysed by carbamate kinase: arcC (CT694_32380).
Ammonia => L-Glutamine. ATP + L-Glutamate + Ammonia <=> ADP + Orthophosphate + L-Glutamine (R00253, EC 6.3.1.2). Catalysed by glutamine synthetase: glnA (CT694_19955).
L-Glutamate <=> Ammonia. L-Glutamate + NAD+ + H2O <=> 2-Oxoglutarate + Ammonia + NADH + H+ (R00243, EC 1.4.1.2). Catalysed by glutamate dehydrogenase: CT694_08260.
L-Glutamate <=> Ammonia. L-Glutamate + NADP+ + H2O <=> 2-Oxoglutarate + Ammonia + NADPH + H+ (R00248, EC 1.4.1.13). Catalysed by glutamate synthase (NADPH) large chain: CT694_03010.
L-Glutamine => L-Glutamate. 2 L-Glutamate + NADP+ <=> L-Glutamine + 2-Oxoglutarate + NADPH + H+ (R00114, EC 1.4.1.13). Catalysed by glutamate synthase (NADPH) large chain: CT694_03010.
CO2 => HCO3-. HCO3- + H+ <=> CO2 + H2O (R10092, EC 4.2.1.1). Catalysed by carbonic anhydrase: CT694_25655, CT694_27190; carbonic anhydrase: CT694_25455.
HCO3- + Cyanate => Carbamate. Cyanate + H+ + HCO3- <=> CO2 + Carbamate (R03546, EC 4.2.1.104). Catalysed by cyanate lyase: cynS (CT694_27195).
Hydroxylamine => Ammonia. Ammonia + NAD+ + H2O <=> Hydroxylamine + NADH + H+ (R00143, EC 1.7.99.1). Catalysed by hydroxylamine reductase: CT694_18110.
2-Nitropropane => Nitrite. Ethylnitronate + Oxygen + Reduced FMN <=> Acetaldehyde + Nitrite + FMN + H2O (R00025, EC 1.13.12.16). Catalysed by nitronate monooxygenase: CT694_07330, CT694_32055.
Formamide => Ammonia + Formate. Formamide + H2O <=> Formate + Ammonia (R00524, EC 3.5.1.49). Catalysed by formamidase: amiF (CT694_21175).

## Other genes on the map
CT694_11510: NarK/NasA family nitrate transporter [K02575]
